Organism: Capsella grandiflora
Source: PlantRegMap
Method: promoter scan with the factor's binding motif, no further support

Genes with the motif in their promoter (207):
Cagra.0003s0020, Cagra.0007s0079, Cagra.0026s0065, Cagra.0043s0014, Cagra.0083s0011, Cagra.0096s0032, Cagra.0096s0044, Cagra.0114s0057, Cagra.0117s0007, Cagra.0147s0002, Cagra.0147s0003, Cagra.0179s0036, Cagra.0228s0039, Cagra.0228s0045, Cagra.0239s0012, Cagra.0239s0066, Cagra.0248s0008, Cagra.0248s0100, Cagra.0248s0139, Cagra.0255s0009, Cagra.0277s0033, Cagra.0334s0012, Cagra.0338s0022, Cagra.0352s0022, Cagra.0381s0012,
Cagra.0389s0014, Cagra.0402s0062, Cagra.0402s0074, Cagra.0430s0013, Cagra.0450s0014, Cagra.0454s0010, Cagra.0483s0002, Cagra.0483s0003, Cagra.0551s0021, Cagra.0551s0058, Cagra.0562s0042, Cagra.0568s0010, Cagra.0568s0032, Cagra.0568s0033, Cagra.0568s0175, Cagra.0570s0006, Cagra.0578s0009, Cagra.0596s0024, Cagra.0612s0055, Cagra.0645s0008, Cagra.0645s0013, Cagra.0645s0022, Cagra.0686s0081, Cagra.0690s0007, Cagra.0690s0008,
Cagra.0690s0010, Cagra.0716s0093, Cagra.0753s0009, Cagra.0769s0023, Cagra.0787s0005, Cagra.0807s0022, Cagra.0824s0025, Cagra.0824s0050, Cagra.0824s0051, Cagra.0834s0017, Cagra.0876s0040, Cagra.0891s0066, Cagra.0897s0010, Cagra.0917s0043, Cagra.0926s0074, Cagra.0998s0029, Cagra.1004s0010, Cagra.10726s0012, Cagra.1080s0003, Cagra.1080s0005, Cagra.10840s0015, Cagra.10840s0018, Cagra.1111s0014, Cagra.1111s0021, Cagra.11315s0007,
Cagra.1148s0008, Cagra.1189s0009, Cagra.1194s0045, Cagra.1209s0002, Cagra.1211s0001, Cagra.1211s0003, Cagra.1225s0009, Cagra.1225s0019, Cagra.1225s0114, Cagra.1261s0027, Cagra.1317s0057, Cagra.1317s0058, Cagra.13406s0004, Cagra.13574s0002, Cagra.1361s0049, Cagra.1365s0056, Cagra.1390s0012, Cagra.1390s0022, Cagra.14421s0001, Cagra.15036s0033, Cagra.1504s0010, Cagra.1504s0026, Cagra.1504s0029, Cagra.1562s0035, Cagra.1582s0004,
Cagra.1629s0054, Cagra.1642s0083, Cagra.16630s0005, Cagra.16630s0006, Cagra.1671s0010, Cagra.1671s0062, Cagra.1671s0402, Cagra.1671s0403, Cagra.1695s0023, Cagra.1721s0004, Cagra.1735s0002, Cagra.1777s0035, Cagra.18243s0001, Cagra.1838s0030, Cagra.1889s0001, Cagra.1957s0003, Cagra.1961s0029, Cagra.1961s0059, Cagra.1968s0082, Cagra.1981s0014, Cagra.19940s0002, Cagra.1995s0011, Cagra.2007s0032, Cagra.2007s0037, Cagra.2098s0036,
Cagra.21548s0003, Cagra.21548s0004, Cagra.2168s0001, Cagra.21735s0002, Cagra.2179s0006, Cagra.2179s0034, Cagra.21839s0002, Cagra.2192s0005, Cagra.2204s0003, Cagra.2231s0015, Cagra.2235s0021, Cagra.2236s0030, Cagra.2240s0018, Cagra.2252s0019, Cagra.2350s0080, Cagra.2438s0015, Cagra.2519s0021, Cagra.2774s0007, Cagra.2848s0039, Cagra.2858s0006, Cagra.2882s0008, Cagra.2905s0005, Cagra.29601s0001, Cagra.3132s0003, Cagra.3132s0006,
Cagra.3264s0006, Cagra.3467s0028, Cagra.3474s0017, Cagra.3501s0015, Cagra.3501s0059, Cagra.3501s0163, Cagra.3545s0006, Cagra.3696s0003, Cagra.3704s0004, Cagra.3706s0051, Cagra.3706s0052, Cagra.3782s0028, Cagra.3782s0035, Cagra.3839s0011, Cagra.3910s0002, Cagra.3954s0003, Cagra.4011s0007, Cagra.4093s0018, Cagra.4152s0002, Cagra.4237s0008, Cagra.4290s0020, Cagra.4348s0014, Cagra.4395s0008, Cagra.4395s0182, Cagra.4395s0194,
Cagra.4395s0198, Cagra.4399s0019, Cagra.4456s0016, Cagra.4497s0012, Cagra.4673s0002, Cagra.4909s0003, Cagra.5017s0004, Cagra.5017s0014, Cagra.5058s0009, Cagra.5146s0005, Cagra.5393s0001, Cagra.5414s0047, Cagra.5597s0001, Cagra.5770s0001, Cagra.5961s0008, Cagra.6011s0017, Cagra.6164s0002, Cagra.6170s0019, Cagra.6254s0005, Cagra.6594s0020, Cagra.6677s0012, Cagra.6738s0003, Cagra.6942s0040, Cagra.6943s0021, Cagra.6952s0004,
Cagra.6981s0003, Cagra.7242s0002, Cagra.7888s0008, Cagra.8284s0007, Cagra.8545s0001, Cagra.8772s0001, Cagra.9757s0005

Regulon: Cagra.21079s0001 targets
